# Pinene, camphor and geraniol degradation - Brevibacillus humidisoli
KEGG pathway bhui00907
Organism: Brevibacillus humidisoli (Prokaryotes > Bacteria > Bacilli > Brevibacillus)
Projected from a reference pathway through KEGG orthologs, so not all of it need apply to this organism.
Class: Metabolism > Metabolism of terpenoids and polyketides

Reactions
- 3-Hydroxy-3-(4-methylpent-3-en-1-yl)glutaryl-CoA => 7-Methyl-3-oxo-6-octenoyl-CoA. 3-Hydroxy-3-(4-methylpent-3-en-1-yl)glutaryl-CoA <=> 7-Methyl-3-oxo-6-octenoyl-CoA + Acetate (R08090, EC 4.1.3.4). Catalysed by hydroxymethylglutaryl-CoA lyase: LOK74_05200.
- 7-Methyl-3-oxo-6-octenoyl-CoA => 5-Methylhex-4-enoyl-CoA. 7-Methyl-3-oxo-6-octenoyl-CoA + CoA <=> 5-Methylhex-4-enoyl-CoA + Acetyl-CoA (R08091, EC 2.3.1.16). Catalysed by acetyl-CoA acyltransferase: LOK74_17130.
- 5-Methyl-3-oxo-4-hexenoyl-CoA => 3-Methylcrotonyl-CoA. 5-Methyl-3-oxo-4-hexenoyl-CoA + CoA <=> 3-Methylcrotonyl-CoA + Acetyl-CoA (R08095, EC 2.3.1.16). Catalysed by acetyl-CoA acyltransferase: LOK74_17130.
